# Nucleotide metabolism > purines > GMP biosynthesis > GMP synthetase (GMPS)

Organism: Asparagus officinalis
Source: MapMan bin assignment (PLAZA 5.0)

Genes assigned to this bin (2):
- evm.TU.AsparagusV1_01.851.V1.1
- evm.TU.AsparagusV1_07.2116.V1.1

Identifier: 6.1.2.3
Parent bin: Nucleotide metabolism > purines > GMP biosynthesis
